Organism: Streptomyces tsukubensis. Proteins placed by automatic annotation (unreviewed entries).

Sub-pathway: (4-hydroxyphenyl)pyruvate from prephenate (NAD(+) route)
Step 1 of 1: prephenate dehydrogenase (EC 1.3.1.12). Genes: B1H18_05015 (A0A1V4AFK3)
  prephenate + NAD(+) = 3-(4-hydroxyphenyl)pyruvate + CO2 + NADH [RHEA:13869]

Pathway: L-tyrosine biosynthesis (amino-acid biosynthesis) in Streptomyces tsukubensis.
